Pentose phosphate pathway in Drosophila simulans

Class: Carbohydrate degradation. Proteins placed by automatic annotation (unreviewed entries).

Sub-pathway: D-ribose 5-phosphate from D-ribulose 5-phosphate (non-oxidative stage)
Step 1 of 1: ribose-5-phosphate isomerase (EC 5.3.1.6). Genes: Dsim\GD11753 (Dsim_GD11753, B4QIM2)
  aldehydo-D-ribose 5-phosphate = D-ribulose 5-phosphate [RHEA:14657]

Sub-pathway: D-glyceraldehyde 3-phosphate and beta-D-fructose 6-phosphate from D-ribose 5-phosphate and D-xylulose 5-phosphate (non-oxidative stage)
Step 2 of 3: transaldolase (EC 2.2.1.2). Genes: Dsim\GD11811 (Dsim_GD11811, B4QBE8)
  D-sedoheptulose 7-phosphate + D-glyceraldehyde 3-phosphate = D-erythrose 4-phosphate + beta-D-fructose 6-phosphate [RHEA:17053]

Sub-pathway: D-ribulose 5-phosphate from D-glucose 6-phosphate (oxidative stage)
Step 1 of 3: glucose-6-phosphate dehydrogenase (NADP(+)) (EC 1.1.1.49); glucose-6-phosphate dehydrogenase [NAD(P)(+)] (EC 1.1.1.363). Genes: Dsim\GD12078 (Dsim_GD12078, B4QKQ4), Zw (Q1WKS9)
  D-glucose 6-phosphate + NADP(+) = 6-phospho-D-glucono-1,5-lactone + NADPH + H(+) [RHEA:15841]
Step 3 of 3: phosphogluconate dehydrogenase (NADP(+)-dependent, decarboxylating) (EC 1.1.1.44). Genes: Dsim\Pgd (Dsim_GD16588, B4R3E6)
  6-phospho-D-gluconate + NADP(+) = D-ribulose 5-phosphate + CO2 + NADPH [RHEA:10116]
